sjapgem S.japonica carotenoid curated: 3-methylbutanol biosynthesis (engineered)
Organism: Saccharina japonica
5 reactions and 7 genes.

- acetyl-CoA + 3-methyl-2-oxobutanoate + H2O → H+ + (2S)-2-isopropylmalate + CoA in the cytosol. 2-isopropylmalate synthase, encoded by SJ04717.
- 2-isopropylmaleate + H2O ⇌ (2S)-2-isopropylmalate in the cytosol. 3-isopropylmalate dehydratase, encoded by (SJ09771) or (SJ22396) or (SJ09771 and SJ22396).
- (2R,3S)-3-isopropylmalate + NAD+ ⇌ (2S)-2-isopropyl-3-oxosuccinate + H+ + NADH in the cytosol. 3-isopropylmalate dehydrogenase, encoded by SJ21291.
- 3-methylbutanol + NAD+ ⇌ NADH + H+ + 3-methylbutanal in the cytosol. alcohol dehydrogenase (NAD), encoded by (SJ14768) or (SJ07759) or (SJ21601).
- (2R,3S)-3-isopropylmalate ⇌ H2O + 2-isopropylmaleate in the cytosol. 3-isopropylmalate dehydratase, encoded by (SJ09771) or (SJ22396).